Target: TBC1D32
Organism: Homo sapiens
Evidence: text mining, prediction, high-throughput screens or automatic expansion of pathway diagrams; not curated as such by hand
Identifier: Q96NH3
Protein name: Protein broad-minded

Text-mined or predicted regulation:
- Transcription factors without a cited paper, each regulates transcription of TBC1D32: BRF2, SOX2 [ReMap, DoRothEA confidence D]; CEBPA, CTCF, ESR1, ETS1, FOXA1, GATA2, GATA3, STAT1, TFAP2C [PAZAR, DoRothEA confidence D]